# Solute transport > primary active transport > V-type ATPase complex > membrane V0 subcomplex > subunit c

Organism: Oryza brachyantha
Source: MapMan bin assignment (PLAZA 5.0)

Genes assigned to this bin (7):
LOC102706329, LOC102711349, LOC102711860, LOC102712255, LOC102719266, OB12G14120, OB12G14150

Identifier: 24.1.1.1.2
Parent bin: Solute transport > primary active transport > V-type ATPase complex > membrane V0 subcomplex
